Protoheme biosynthesis in Salibacterium halotolerans

Class: Porphyrin-containing compound metabolism. Proteins placed by automatic annotation (unreviewed entries).

Member: coproporphyrinogen III oxidase (coproporphyrin-forming) (EC 1.3.3.15). Genes: SAMN05518683_11355 (A0A1I5UG61)
  coproporphyrinogen III + 3 O2 = coproporphyrin III + 3 H2O2 [RHEA:43436]
Member: coproporphyrin ferrochelatase (EC 4.99.1.9). Genes: cpfC (SAMN05518683_11356, A0A1I5UG80)
  Fe-coproporphyrin III + 2 H(+) = coproporphyrin III + Fe(2+) [RHEA:49572]
